Organism: Litchfieldia salsa. Proteins placed by automatic annotation (unreviewed entries).

Sub-pathway: 2-dehydro-3-deoxy-D-gluconate from pectin
Step 1 of 5: pectinesterase (EC 3.1.1.11). Genes: SAMN05216565_10853 (A0A1H0VXA3)
  [(1->4)-alpha-D-galacturonosyl methyl ester](n) + n H2O = [(1->4)-alpha-D-galacturonosyl](n) + n methanol + n H(+) [RHEA:22380]
Step 4 of 5: 5-dehydro-4-deoxy-D-glucuronate isomerase (EC 5.3.1.17). Genes: kduI (SAMN05216565_11465, A0A1H0WS09)
  5-dehydro-4-deoxy-D-glucuronate = 3-deoxy-D-glycero-2,5-hexodiulosonate [RHEA:23896]

Pathway: pectin degradation (glycan metabolism) in Litchfieldia salsa.
